Glutathione metabolism in Salmonella enterica subsp. enterica serovar Typhimurium str. SL1344

Class: Sulfur metabolism. Proteins placed by automatic annotation (unreviewed entries).

Member: glutathione gamma-glutamate hydrolase (EC 3.4.19.13); gamma-glutamyltransferase (EC 2.3.2.2). Genes: ggt (SL1344_3517, A0A0H3NMP4)
  an S-substituted glutathione + H2O = an S-substituted L-cysteinylglycine + L-glutamate [RHEA:59468]
  glutathione + H2O = L-cysteinylglycine + L-glutamate [RHEA:28807]
  an N-terminal (5-L-glutamyl)-[peptide] + an alpha-amino acid = 5-L-glutamyl amino acid + an N-terminal L-alpha-aminoacyl-[peptide] [RHEA:23904]
